MapMan bin: Phytohormone action > signalling peptides > NCRP (non-cysteine-rich-peptide) category > CEP-peptide activity > CEP-precursor polypeptide
Species: Avicennia marina
Database: MapMan bin assignment (PLAZA 5.0)
Identifier: 11.10.1.3.1
Parent bin: Phytohormone action > signalling peptides > NCRP (non-cysteine-rich-peptide) category > CEP-peptide activity

Genes assigned to this bin (3):
- MSTRG.24321
- MSTRG.25106
- MSTRG.2893
